Organism: Geodermatophilus amargosae. Proteins placed by automatic annotation (unreviewed entries).

Sub-pathway: 5-aminolevulinate from L-glutamyl-tRNA(Glu)
Step 1 of 2: glutamyl-tRNA reductase (EC 1.2.1.70). Genes: hemA (SAMN05660657_00980, A0A1I6Y7R3)
  (S)-4-amino-5-oxopentanoate + tRNA(Glu) + NADP(+) = L-glutamyl-tRNA(Glu) + NADPH + H(+) [RHEA:12344]
Step 2 of 2: glutamate-1-semialdehyde 2,1-aminomutase (EC 5.4.3.8). Genes: hemL (SAMN05660657_00975, A0A1I6Y8H6)
  (S)-4-amino-5-oxopentanoate = 5-aminolevulinate [RHEA:14265]

Sub-pathway: coproporphyrinogen-III from 5-aminolevulinate
Step 1 of 4: porphobilinogen synthase (EC 4.2.1.24). Genes: SAMN05660657_00977 (A0A1I6Y7P9)
  2 5-aminolevulinate = porphobilinogen + 2 H2O + H(+) [RHEA:24064]
Step 4 of 4: uroporphyrinogen decarboxylase (EC 4.1.1.37). Genes: hemE (SAMN05660657_04042, A0A1I7C3N7)
  uroporphyrinogen III + 4 H(+) = coproporphyrinogen III + 4 CO2 [RHEA:19865]

Pathway: protoporphyrin-IX biosynthesis (porphyrin-containing compound metabolism) in Geodermatophilus amargosae.
